L-isoleucine biosynthesis in Hymenobacter glacialis

Class: Amino-acid biosynthesis. Proteins placed by automatic annotation (unreviewed entries).

Sub-pathway: L-isoleucine from 2-oxobutanoate
Step 4 of 4: branched-chain-amino-acid transaminase (EC 2.6.1.42). Genes: BEN48_05280 (A0A1G1SUR4)
  L-valine + 2-oxoglutarate = 3-methyl-2-oxobutanoate + L-glutamate [RHEA:24813]
  L-leucine + 2-oxoglutarate = 4-methyl-2-oxopentanoate + L-glutamate [RHEA:18321]
  L-isoleucine + 2-oxoglutarate = (S)-3-methyl-2-oxopentanoate + L-glutamate [RHEA:24801]
